Pathway: Lysine biosynthesis - Corallococcus coralloides
KEGG pathway ccx00300
Organism: Corallococcus coralloides (Prokaryotes > Bacteria > Myxococcota > Corallococcus)
The steps and any description are KEGG's general ones. This genome's genes are matched to them by orthology.
Class: Metabolism > Amino acid metabolism

## Lysine biosynthesis, succinyl-DAP pathway, aspartate => lysine (module M00016, complete in this genome)
1) L-Aspartate => 4-Phospho-L-aspartate. ATP + L-Aspartate <=> ADP + 4-Phospho-L-aspartate (R00480, EC 2.7.2.4). Catalysed by aspartate kinase: ask (COCOR_02555), lysC (COCOR_04658); bifunctional aspartokinase / homoserine dehydrogenase 1: thrA (COCOR_00009), thrA1 (COCOR_06423).
2) 4-Phospho-L-aspartate => L-Aspartate 4-semialdehyde. L-Aspartate 4-semialdehyde + Orthophosphate + NADP+ <=> 4-Phospho-L-aspartate + NADPH + H+ (R02291, EC 1.2.1.11). Catalysed by aspartate-semialdehyde dehydrogenase: asd (COCOR_04993), asd1 (COCOR_05530).
3) L-Aspartate 4-semialdehyde => (2S,4S)-4-Hydroxy-2,3,4,5-tetrahydrodipicolinate. L-Aspartate 4-semialdehyde + Pyruvate <=> (2S,4S)-4-Hydroxy-2,3,4,5-tetrahydrodipicolinate + H2O (R10147, EC 4.3.3.7). Catalysed by 4-hydroxy-tetrahydrodipicolinate synthase: dapA (COCOR_06475).
4) (2S,4S)-4-Hydroxy-2,3,4,5-tetrahydrodipicolinate => 2,3,4,5-Tetrahydrodipicolinate. 2,3,4,5-Tetrahydrodipicolinate + NAD+ + H2O <=> (2S,4S)-4-Hydroxy-2,3,4,5-tetrahydrodipicolinate + NADH + H+ (R04198, EC 1.17.1.8). Catalysed by 4-hydroxy-tetrahydrodipicolinate reductase: dapB (COCOR_06474). Alternatively: 2,3,4,5-Tetrahydrodipicolinate + NADP+ + H2O <=> (2S,4S)-4-Hydroxy-2,3,4,5-tetrahydrodipicolinate + NADPH + H+ (R04199, EC 1.17.1.8). Catalysed by 4-hydroxy-tetrahydrodipicolinate reductase: dapB.
5) 2,3,4,5-Tetrahydrodipicolinate => N-Succinyl-2-L-amino-6-oxoheptanedioate. Succinyl-CoA + 2,3,4,5-Tetrahydrodipicolinate + H2O <=> CoA + N-Succinyl-2-L-amino-6-oxoheptanedioate (R04365, EC 2.3.1.117). Catalysed by 2,3,4,5-tetrahydropyridine-2,6-dicarboxylate N-succinyltransferase: dapD (COCOR_07383).
6) N-Succinyl-2-L-amino-6-oxoheptanedioate <=> N-Succinyl-LL-2,6-diaminoheptanedioate. N-Succinyl-LL-2,6-diaminoheptanedioate + 2-Oxoglutarate <=> N-Succinyl-2-L-amino-6-oxoheptanedioate + L-Glutamate (R04475, EC 2.6.1.17). Catalysed by acetylornithine/N-succinyldiaminopimelate aminotransferase: argD (COCOR_03198), argD1 (COCOR_05043); N-succinyldiaminopimelate aminotransferase: ybdL (COCOR_04252).
7) N-Succinyl-LL-2,6-diaminoheptanedioate => LL-2,6-Diaminoheptanedioate. N-Succinyl-LL-2,6-diaminoheptanedioate + H2O <=> Succinate + LL-2,6-Diaminoheptanedioate (R02734, EC 3.5.1.18). Catalysed by succinyl-diaminopimelate desuccinylase: dapE2 (COCOR_07381).
8) LL-2,6-Diaminoheptanedioate <=> meso-2,6-Diaminoheptanedioate (R02735, EC 5.1.1.7). Catalysed by diaminopimelate epimerase: dapF (COCOR_02425).
9) meso-2,6-Diaminoheptanedioate => L-Lysine. meso-2,6-Diaminoheptanedioate <=> L-Lysine + CO2 (R00451, EC 4.1.1.20). Catalysed by diaminopimelate decarboxylase: lysA1 (COCOR_03448), lysA2 (COCOR_05708), lysA (COCOR_06476).

## Lysine biosynthesis, mediated by LysW, 2-aminoadipate => lysine (module M00031, partly present)
1) L-2-Aminoadipate => LysW-gamma-L-alpha-aminoadipate. L-2-Aminoadipate + alpha-Aminoadipate carrier protein LysW + ATP <=> LysW-gamma-L-alpha-aminoadipate + ADP + Orthophosphate (R09775, EC 6.3.2.43). Catalysed by [lysine-biosynthesis-protein LysW]---L-2-aminoadipate ligase: lysX (COCOR_02065).
2) LysW-gamma-L-alpha-aminoadipate => LysW-gamma-L-alpha-aminoadipyl 6-phosphate. LysW-gamma-L-alpha-aminoadipate + ATP <=> LysW-gamma-L-alpha-aminoadipyl 6-phosphate + ADP (R09776, EC 2.7.2.17). Catalysed by [amino group carrier protein]-L-2-aminoadipate/L-glutamate 6-kinase: argB (COCOR_02070).
3) LysW-gamma-L-alpha-aminoadipyl 6-phosphate => LysW-gamma-L-alpha-aminoadipate 6-semialdehyde. LysW-gamma-L-alpha-aminoadipyl 6-phosphate + NADPH + H+ <=> LysW-gamma-L-alpha-aminoadipate 6-semialdehyde + NADP+ + Orthophosphate (R09777, EC 1.2.1.103). Catalysed by [amino group carrier protein]-6-phospho-L-2-aminoadipate/5-phospho-L-glutamate reductase: argC (COCOR_02066), argC1 (COCOR_02384).
4) LysW-gamma-L-alpha-aminoadipate 6-semialdehyde => LysW-gamma-L-lysine. Reaction R09778. No gene is listed for this step.
5) LysW-gamma-L-lysine => L-Lysine. LysW-gamma-L-lysine + H2O <=> L-Lysine + alpha-Aminoadipate carrier protein LysW (R09779, EC 3.5.1.130). Catalysed by [amino group carrier protein]-lysine/ornithine hydrolase: lysK (COCOR_02071).

## Further reactions
  2-Oxoadipate <=> L-2-Aminoadipate. L-2-Aminoadipate + 2-Oxoglutarate <=> 2-Oxoadipate + L-Glutamate (R01939, EC 2.6.1.39). Catalysed by 2-aminoadipate transaminase: lysN (COCOR_07829).
  meso-2,6-Diaminoheptanedioate => UDP-N-acetylmuramoyl-L-alanyl-gamma-D-glutamyl-meso-2,6-diaminopimelate. ATP + UDP-N-acetylmuramoyl-L-alanyl-D-glutamate + meso-2,6-Diaminoheptanedioate <=> ADP + Orthophosphate + UDP-N-acetylmuramoyl-L-alanyl-gamma-D-glutamyl-meso-2,6-diaminopimelate (R02788, EC 6.3.2.13). Catalysed by UDP-N-acetylmuramoyl-L-alanyl-D-glutamate--2,6-diaminopimelate ligase: murE (COCOR_06100).
  UDP-N-acetylmuramoyl-L-alanyl-gamma-D-glutamyl-meso-2,6-diaminopimelate => UDP-N-acetylmuramoyl-L-alanyl-D-glutamyl-6-carboxy-L-lysyl-D-alanyl-D-alanine. ATP + UDP-N-acetylmuramoyl-L-alanyl-gamma-D-glutamyl-meso-2,6-diaminopimelate + D-Alanyl-D-alanine <=> ADP + Orthophosphate + UDP-N-acetylmuramoyl-L-alanyl-D-glutamyl-6-carboxy-L-lysyl-D-alanyl-D-alanine (R04617, EC 6.3.2.10). Catalysed by UDP-N-acetylmuramoyl-tripeptide--D-alanyl-D-alanine ligase: murF (COCOR_06099).
  L-Homoserine <=> L-Aspartate 4-semialdehyde. L-Homoserine + NAD+ <=> L-Aspartate 4-semialdehyde + NADH + H+ (R01773, EC 1.1.1.3). Catalysed by homoserine dehydrogenase: hom (COCOR_05006); bifunctional aspartokinase / homoserine dehydrogenase 1: thrA, thrA1.
  L-Homoserine <=> L-Aspartate 4-semialdehyde. L-Homoserine + NADP+ <=> L-Aspartate 4-semialdehyde + NADPH + H+ (R01775, EC 1.1.1.3). Catalysed by homoserine dehydrogenase: hom; bifunctional aspartokinase / homoserine dehydrogenase 1: thrA, thrA1.

## Other genes on the map
  COCOR_02064: hypothetical protein [K05826]

## Modules complete in this genome
  Lysine biosynthesis, succinyl-DAP pathway, aspartate => lysine (M00016)
